Aminoacyl-tRNA synthetases in Chamaesiphon minutus PCC 6605

Genome GCF_000317145.1 (Cyanobacteriota); 23 of 26 orthologous groups present.

- AlaS, Alanyl-tRNA synthetase (COG0013; EC 6.1.1.7): CHA6605_RS12015 (WP_015159709.1, 878 aa)
- AsnS, Aspartyl/asparaginyl-tRNA synthetase (COG0017; EC 6.1.1.22): CHA6605_RS26775 (WP_015162505.1, 463 aa)
- ArgS, Arginyl-tRNA synthetase (COG0018; EC 6.1.1.19): CHA6605_RS21765 (WP_015161538.1, 585 aa)
- AspS, Aspartyl-tRNA synthetase (COG0173; EC 6.1.1.12): CHA6605_RS28010 (WP_015162726.1, 597 aa)
- CysS, Cysteinyl-tRNA synthetase (COG0215; EC 6.1.1.16): CHA6605_RS16730 (WP_015160590.1, 494 aa)
- GatA, Asp-tRNAAsn/Glu-tRNAGln amidotransferase A subunit or related amidase (COG0154; EC 6.3.5.7): CHA6605_RS16050 (WP_041548166.1, 128 aa), CHA6605_RS16060 (WP_086936234.1, 376 aa), CHA6605_RS19285 (WP_015161079.1, 482 aa), CHA6605_RS28625 (WP_015162836.1, 505 aa)
- GatB, Asp-tRNAAsn/Glu-tRNAGln amidotransferase B subunit (COG0064): CHA6605_RS02365 (WP_015157951.1, 494 aa)
- GatC, Asp-tRNAAsn/Glu-tRNAGln amidotransferase C subunit (COG0721): CHA6605_RS14095 (WP_015160118.1, 102 aa)
- GlyS, Glycyl-tRNA synthetase beta subunit (COG0751; EC 6.1.1.14): CHA6605_RS25685 (WP_015162289.1, 715 aa)
- GlyQ, Glycyl-tRNA synthetase alpha subunit (COG0752; EC 6.1.1.14): CHA6605_RS19480 (WP_015161110.1, 294 aa)
- HisS, Histidyl-tRNA synthetase (COG0124; EC 6.1.1.21): CHA6605_RS03640 (WP_015158196.1, 460 aa)
- IleS, Isoleucyl-tRNA synthetase (COG0060; EC 6.1.1.5): CHA6605_RS23950 (WP_015161958.1, 1143 aa)
- LeuS, Leucyl-tRNA synthetase (COG0495; EC 6.1.1.4): CHA6605_RS18660 (WP_015160956.1, 873 aa)
- LysU, Lysyl-tRNA synthetase (class II) (COG1190; EC 6.1.1.6): CHA6605_RS16415 (WP_015160533.1, 518 aa)
- MetG, Methionyl-tRNA synthetase (COG0143; EC 6.1.1.10): CHA6605_RS01435 (WP_015157772.1, 545 aa)
- PheS, Phenylalanyl-tRNA synthetase alpha subunit (COG0016; EC 6.1.1.20): CHA6605_RS17980 (WP_015160825.1, 330 aa)
- PheT, Phenylalanyl-tRNA synthetase beta subunit (COG0072; EC 6.1.1.20): CHA6605_RS22230 (WP_015161627.1, 822 aa)
- ProS, Prolyl-tRNA synthetase (COG0442; EC 6.1.1.15): CHA6605_RS21175 (WP_041549765.1, 598 aa)
- SerS, Seryl-tRNA synthetase (COG0172; EC 6.1.1.11): CHA6605_RS24485 (WP_015162065.1, 427 aa)
- TrpS, Tryptophanyl-tRNA synthetase (COG0180; EC 6.1.1.2): CHA6605_RS21040 (WP_015161406.1, 335 aa)
- TyrS, Tyrosyl-tRNA synthetase (COG0162; EC 6.1.1.1): CHA6605_RS01765 (WP_015157837.1, 412 aa)
- ThrS, Threonyl-tRNA synthetase (COG0441; EC 6.1.1.3): CHA6605_RS26475 (WP_015162449.1, 602 aa)
- ValS, Valyl-tRNA synthetase (COG0525; EC 6.1.1.9): CHA6605_RS03695 (WP_015158206.1, 910 aa)
Not found in this genome: GRS1 (COG0423), LysS (COG1384), SepRS (COG2024)
